Gluconeogenesis in Boletus reticuloceps

Class: Carbohydrate biosynthesis. Proteins placed by automatic annotation (unreviewed entries).

Member: triose-phosphate isomerase (EC 5.3.1.1). Genes: JVT61DRAFT_12518 (A0A8I2YDT8), JVT61DRAFT_13525 (A0A8I3A302)
  D-glyceraldehyde 3-phosphate = dihydroxyacetone phosphate [RHEA:18585]
Member: phosphoenolpyruvate carboxykinase (ATP) (EC 4.1.1.49). Genes: JVT61DRAFT_13790 (A0A8I2YTY5)
  oxaloacetate + ATP = phosphoenolpyruvate + ADP + CO2 [RHEA:18617]
